Organism: Idiomarina tyrosinivorans. Proteins placed by automatic annotation (unreviewed entries).

Member: 3-deoxy-8-phosphooctulonate synthase (EC 2.5.1.55). Genes: kdsA (CWI84_05350, A0A432ZRH8)
  D-arabinose 5-phosphate + phosphoenolpyruvate + H2O = 3-deoxy-alpha-D-manno-2-octulosonate-8-phosphate + phosphate [RHEA:14053]
Member: Kdo2-lipid IVA acyltransferase (EC 2.3.1.241). Genes: lpxL (CWI84_11250, A0A432ZI22)
  an alpha-Kdo-(2->4)-alpha-Kdo-(2->6)-lipid IVA + a fatty acyl-[ACP] = an alpha-Kdo-(2->4)-alpha-Kdo-(2->6)-(acyl)-lipid IVA + holo-[ACP] [RHEA:69396]

Pathway: lipopolysaccharide biosynthesis (bacterial outer membrane biogenesis) in Idiomarina tyrosinivorans.
